GDP-L-fucose biosynthesis via de novo pathway in Nostoc flagelliforme CCNUN1

Class: Nucleotide-sugar biosynthesis. Proteins placed by automatic annotation (unreviewed entries).

Sub-pathway: GDP-L-fucose from GDP-alpha-D-mannose
Step 2 of 2: GDP-L-fucose synthase (EC 1.1.1.271). Genes: fcl (COO91_06734, A0A2K8SZ45)
  GDP-beta-L-fucose + NADP(+) = GDP-4-dehydro-alpha-D-rhamnose + NADPH + H(+) [RHEA:18885]
